Target: Olr1
Organism: Rattus norvegicus (translated from human by orthology)
Identifier: A0A0G2K1K0

Regulation collected from pathway and interaction resources:
- Apob (Apolipoprotein B-100) acts on Olr1 [CellTalkDB, EMBRACE, Fantom5, Ramilowski2015, STRING, connectomeDB2020, iTALK; PMID 9763524]
- Crp (C-reactive protein) activates Olr1 [CellTalkDB, Cellinker, Fantom5, Ramilowski2015, Wang, connectomeDB2020, iTALK, talklr; PMID 21821723]
- Slitrk4 acts on Olr1 [CellPhoneDB, ICELLNET; PMID 35922511]
- Signalling regulators without a cited paper, each activates Olr1: A0A0G2QBZ5, Krt1, Rxra, Rxrg [Wang]
- Signalling regulators without a cited paper, each inhibits Olr1: A6J802 [Wang]
- Jun (Transcription factor Jun) induces transcription of Olr1 [NTNU.Curated; PMID 19330905, 22597534]
- Pou2f1 induces transcription of Olr1 [ExTRI, NTNU.Curated; PMID 16173915, 21796333]
- Ppara (Peroxisome proliferator-activated receptor alpha) induces transcription of Olr1 [ExTRI, GEREDB, NTNU.Curated; PMID 11795293, 15381115]
- Foxp3 regulates transcription of Olr1 [HTRIdb; PMID 20554955]
- Hr induces transcription of Olr1 [TRRUST; PMID 20881612]
- Nfkb1 induces transcription of Olr1 [HOCOMOCO, KEGG, TRRUST, DoRothEA confidence C; PMID 15001526]
- Rela induces transcription of Olr1 [TRRUST, DoRothEA confidence D; PMID 15001526]
- Binding partners, no direction known: Olr1 [DIP, HINT, IntAct, Lit-BM-17; PMID 15939022, 15695803, 19664054]; Pou2f3 [KEGG]